S-adenosyl-L-methionine biosynthesis in Legionella waltersii

Class: Amino-acid biosynthesis. Proteins placed by automatic annotation (unreviewed entries).

Sub-pathway: S-adenosyl-L-methionine from L-methionine
Step 1 of 1: methionine adenosyltransferase (EC 2.5.1.6). Genes: metK (Lwal_0547, A0A0W1AMP1)
  L-methionine + ATP + H2O = S-adenosyl-L-methionine + phosphate + diphosphate [RHEA:21080]
